AA5G00182 targets
Aethionema arabicum, PlantRegMap

Method: promoter scan with the factor's binding motif, no further support

Genes with the motif in their promoter (146):
AA102G00188, AA102G00190, AA102G00301, AA10G00094, AA10G00155, AA10G00226, AA10G00370, AA10G00394, AA10G00472, AA117G00003, AA123G00058, AA123G00161, AA123G00170, AA124G00002, AA12G00137, AA12G00206, AA130G00002, AA134G00033, AA1399G00002, AA141G00008, AA143G00008, AA154G00013, AA15G00276, AA16G00027, AA181G00003,
AA181G00006, AA18G00073, AA18G00120, AA18G00128, AA18G00195, AA19G00457, AA1G00164, AA201G00003, AA2038G00001, AA206G00002, AA210G00009, AA229G00003, AA22G00032, AA22G00067, AA22G00101, AA231G00004, AA233G00003, AA23G00001, AA246G00006, AA26G00124, AA26G00125, AA26G00391, AA26G00694, AA28G00016, AA297G00002,
AA29G00147, AA29G00219, AA3000G00001, AA30G00123, AA30G00172, AA30G00191, AA30G00314, AA30G00377, AA31G00119, AA31G00315, AA31G00501, AA31G00588, AA32G00251, AA32G00614, AA32G00662, AA32G00741, AA32G00802, AA32G00993, AA32G01003, AA32G01004, AA32G01174, AA32G01198, AA33G00073, AA33G00230, AA33G00278,
AA37G00136, AA37G00140, AA38G00105, AA394G00002, AA39G00214, AA39G00472, AA39G00599, AA3G00324, AA40G00058, AA40G00071, AA40G00160, AA40G00197, AA40G00208, AA40G00495, AA40G00505, AA40G00516, AA439G00001, AA439G00002, AA445G00001, AA44G00014, AA44G00274, AA452G00005, AA46G00202, AA484G00003, AA52G00053,
AA52G00065, AA53G00001, AA53G00196, AA53G00213, AA53G00267, AA53G00269, AA53G01157, AA54G00217, AA54G00240, AA54G00255, AA54G00419, AA56G00082, AA57G00034, AA57G00056, AA57G00361, AA59G00028, AA5G00085, AA60G00096, AA61G00021, AA61G00023, AA61G00441, AA62G00061, AA65G00038, AA65G00078, AA65G00281,
AA67G00003, AA67G00029, AA75G00018, AA77G00015, AA801G00001, AA814G00003, AA81G00062, AA82G00022, AA83G00006, AA85G00014, AA87G00149, AA87G00330, AA87G00363, AA8G00038, AA8G00188, AA95G00006, AA96G00011, AA97G00005, AA9G00056, AA9G00088, AA9G00110
